Gluconeogenesis in Nocardioides marmotae

Class: Carbohydrate biosynthesis. Proteins placed by automatic annotation (unreviewed entries).

Member: phosphoenolpyruvate carboxykinase (GTP) (EC 4.1.1.32). Genes: pckG (GGQ22_13900, A0A6I3JDK1)
  oxaloacetate + GTP = phosphoenolpyruvate + GDP + CO2 [RHEA:10388]
Member: fructose-bisphosphatase (EC 3.1.3.11). Genes: glpX (GGQ22_03740, A0A6I3IYM8)
  beta-D-fructose 1,6-bisphosphate + H2O = beta-D-fructose 6-phosphate + phosphate [RHEA:11064]
Member: pyruvate, water dikinase (EC 2.7.9.2). Genes: ppsA (GGQ22_05595, A0A6I3J865)
  pyruvate + ATP + H2O = phosphoenolpyruvate + AMP + phosphate + 2 H(+) [RHEA:11364]
Member: glucose-6-phosphate isomerase (EC 5.3.1.9). Genes: pgi (GGQ22_06140, A0A6I3IZS5)
  alpha-D-glucose 6-phosphate = beta-D-fructose 6-phosphate [RHEA:11816]
Member: triose-phosphate isomerase (EC 5.3.1.1). Genes: tpiA (GGQ22_06160, A0A6I3J0Y5)
  D-glyceraldehyde 3-phosphate = dihydroxyacetone phosphate [RHEA:18585]
Member: pyruvate carboxylase (EC 6.4.1.1). Genes: GGQ22_07890 (A0A6I3JAN1)
  hydrogencarbonate + pyruvate + ATP = oxaloacetate + ADP + phosphate + H(+) [RHEA:20844]
